Glycolysis in Mycobacterium stomatepiae

Class: Carbohydrate degradation. Proteins placed by automatic annotation (unreviewed entries).

Sub-pathway: D-glyceraldehyde 3-phosphate and glycerone phosphate from D-glucose
Step 2 of 4: glucose-6-phosphate isomerase (EC 5.3.1.9). Genes: pgi (MSTO_49540, A0A7I7QER6)
  alpha-D-glucose 6-phosphate = beta-D-fructose 6-phosphate [RHEA:11816]
Step 3 of 4: 6-phosphofructokinase (EC 2.7.1.11); tagatose-6-phosphate kinase (EC 2.7.1.144). Genes: pfkA (MSTO_19080, A0A7I7Q5Z6)
  beta-D-fructose 6-phosphate + ATP = beta-D-fructose 1,6-bisphosphate + ADP + H(+) [RHEA:16109]
  D-tagatofuranose 6-phosphate + ATP = D-tagatofuranose 1,6-bisphosphate + ADP + H(+) [RHEA:12420]
Step 4 of 4: fructose-bisphosphate aldolase (EC 4.1.2.13). Genes: fba (MSTO_32960, A0A7I7QAA7)
  beta-D-fructose 1,6-bisphosphate = D-glyceraldehyde 3-phosphate + dihydroxyacetone phosphate [RHEA:14729]

Sub-pathway: D-glyceraldehyde 3-phosphate from glycerone phosphate
Step 1 of 1: triose-phosphate isomerase (EC 5.3.1.1). Genes: tpiA (MSTO_12700, A0A7I7Q3Y9)
  D-glyceraldehyde 3-phosphate = dihydroxyacetone phosphate [RHEA:18585]

Sub-pathway: pyruvate from D-glyceraldehyde 3-phosphate
Step 2 of 5: phosphoglycerate kinase (EC 2.7.2.3). Genes: pgk (MSTO_12710, A0A7I7Q4Y3)
  (2R)-3-phosphoglycerate + ATP = (2R)-3-phospho-glyceroyl phosphate + ADP [RHEA:14801]
Step 3 of 5: phosphoglycerate mutase (2,3-diphosphoglycerate-dependent) (EC 5.4.2.11); phosphoglycerate mutase (2,3-diphosphoglycerate-independent) (EC 5.4.2.12). Genes: gpmA (MSTO_31570, A0A7I7QA35)
  (2R)-2-phosphoglycerate = (2R)-3-phosphoglycerate [RHEA:15901]
Step 4 of 5: phosphopyruvate hydratase (EC 4.2.1.11). Genes: eno (MSTO_50750, A0A7I7QFA8)
  (2R)-2-phosphoglycerate = phosphoenolpyruvate + H2O [RHEA:10164]
Step 5 of 5: pyruvate kinase (EC 2.7.1.40). Genes: pykA (MSTO_10910, A0A7I7Q4F7), pyk (MSTO_16840, A0A7I7Q5F2)
  pyruvate + ATP = phosphoenolpyruvate + ADP + H(+) [RHEA:18157]

Not placed at a step:
Other members. Genes: fbaB (MSTO_20550, A0A7I7Q656), MSTO_38160 (A0A7I7QBS5)
